Fatty acid metabolism in Saccharomyces cerevisiae S288C (part 1 of 2)
Subsystem of PanModelwithfullOG (Yeast-Species-GEMs, pan), a genome-scale metabolic model of Saccharomyces cerevisiae S288C. It holds 106 reactions and 65 genes.

reaction | equation | compartment | EC | gene rule | PMID
r_0100: acetyl-CoA C-acyltransferase (palmitoyl-CoA) | 3-oxooctadecanoyl-CoA + coenzyme A => acetyl-CoA + palmitoyl-CoA | peroxisome | 2.3.1.16 | POT1 [YIL160C] | -
r_0123: acyl-CoA oxidase (hexadecanoyl-CoA) | oxygen + palmitoyl-CoA => hexadec-2-enoyl-CoA + hydrogen peroxide | peroxisome | 1.3.3.6 | Metschnikowia_santaceciliae@Seq_2775 or POX1 [YGL205W] or yHAB132_Kazachstania_martiniae@Seq_289 | -
r_0402: fatty-acid--CoA ligase (hexadecanoate) | ATP + coenzyme A + palmitate <=> AMP + diphosphate + palmitoyl-CoA | peroxisome | 6.2.1.3 | FAA2 [YER015W] | -
r_0101: acetyl-CoA C-acyltransferase (tetracosanoyl-CoA) | 3-oxohexacosanoyl-CoA + coenzyme A => acetyl-CoA + tetracosanoyl-CoA | peroxisome | 2.3.1.16 | POT1 [YIL160C] | -
r_2241: acyl-CoA oxidase (tetracosanoyl-CoA) | oxygen + tetracosanoyl-CoA => hydrogen peroxide + trans-tetracos-2-enoyl-CoA | peroxisome | 1.3.3.6 | Metschnikowia_santaceciliae@Seq_2775 or POX1 [YGL205W] or yHAB132_Kazachstania_martiniae@Seq_289 | -
r_0102: acetyl-CoA C-acyltransferase (myristoyl-CoA) | 3-oxopalmitoyl-CoA + coenzyme A => acetyl-CoA + myristoyl-CoA | peroxisome | 2.3.1.16 | POT1 [YIL160C] | -
r_0125: acyl-CoA oxidase (tetradecanoyl-CoA) | myristoyl-CoA + oxygen => hydrogen peroxide + trans-tetradec-2-enoyl-CoA | peroxisome | 1.3.3.6 | Metschnikowia_santaceciliae@Seq_2775 or POX1 [YGL205W] or yHAB132_Kazachstania_martiniae@Seq_289 | -
r_0412: fatty-acid--CoA ligase (tetradecanoate) | ATP + coenzyme A + myristate <=> AMP + diphosphate + myristoyl-CoA | peroxisome | 6.2.1.3 | FAA2 [YER015W] | -
r_0103: acetyl-CoA C-acetyltransferase | 2 acetyl-CoA <=> acetoacetyl-CoA + coenzyme A | cytoplasm | 2.3.1.9 | ERG10 [YPL028W] or yHAB159_Kazachstania_solicola@Seq_149 or yHMPu5000026142_Citeromyces_matritensis@Seq_4427 or yHMPu5000034947_Ambrosiozyma_philentoma@Seq_1116 | -
r_0104: acetyl-CoA C-acetyltransferase | 2 acetyl-CoA <=> acetoacetyl-CoA + coenzyme A | mitochondrion | 2.3.1.9 | ERG10 [YPL028W] or yHAB159_Kazachstania_solicola@Seq_149 or yHMPu5000026142_Citeromyces_matritensis@Seq_4427 or yHMPu5000034947_Ambrosiozyma_philentoma@Seq_1116 | -
r_0105: acetyl-CoA C-acyltransferase (lauroyl-CoA) | 3-oxotetradecanoyl-CoA + coenzyme A => acetyl-CoA + lauroyl-CoA | peroxisome | 2.3.1.16 | POT1 [YIL160C] | -
r_0121: acyl-CoA oxidase (dodecanoyl-CoA) | lauroyl-CoA + oxygen => hydrogen peroxide + trans-dodec-2-enoyl-CoA | peroxisome | 1.3.3.6 | Metschnikowia_santaceciliae@Seq_2775 or POX1 [YGL205W] or yHAB132_Kazachstania_martiniae@Seq_289 | -
r_0400: fatty-acid--CoA ligase (dodecanoate) | ATP + coenzyme A + laurate <=> AMP + diphosphate + lauroyl-CoA | peroxisome | 6.2.1.3 | FAA2 [YER015W] | -
r_0106: acetyl-CoA C-acyltransferase (octanoyl-CoA) | 3-oxodecanoyl-CoA + coenzyme A => acetyl-CoA + octanoyl-CoA | peroxisome | 2.3.1.16 | POT1 [YIL160C] | -
r_0410: fatty-acid--CoA ligase (octanoate) | ATP + coenzyme A + octanoate <=> AMP + diphosphate + octanoyl-CoA | peroxisome | 6.2.1.3 | FAA2 [YER015W] | -
r_2238: acyl-CoA oxidase (octanoyl-CoA) | octanoyl-CoA + oxygen => hydrogen peroxide + trans-oct-2-enoyl-CoA | peroxisome | 1.3.3.6 | Metschnikowia_santaceciliae@Seq_2775 or POX1 [YGL205W] or yHAB132_Kazachstania_martiniae@Seq_289 | -
r_0107: acetyl-CoA C-acyltransferase (decanoyl-CoA) | 3-oxolauroyl-CoA + coenzyme A => acetyl-CoA + decanoyl-CoA | peroxisome | 2.3.1.16 | POT1 [YIL160C] | -
r_0120: acyl-CoA oxidase (decanoyl-CoA) | decanoyl-CoA + oxygen => hydrogen peroxide + trans-dec-2-enoyl-CoA | peroxisome | 1.3.3.6 | Metschnikowia_santaceciliae@Seq_2775 or POX1 [YGL205W] or yHAB132_Kazachstania_martiniae@Seq_289 | -
r_0399: fatty-acid--CoA ligase (decanoate) | ATP + coenzyme A + decanoate <=> AMP + decanoyl-CoA + diphosphate | peroxisome | 6.2.1.3 | FAA2 [YER015W] | -
r_0108: acetyl-Coa carboxylase | acetyl-CoA + ATP + bicarbonate => ADP + H+ + malonyl-CoA + phosphate | mitochondrion | 6.3.4.14, 6.4.1.2 | Lachancea_waltii@Seq_3717 or Lachancea_waltii@Seq_4666 or Metschnikowia_matae_maris@Seq_6856 or Metschnikowia_similis@Seq_4614 or ACC1 [YNR016C] or yHAB166_Kazachstania_yakushimaensis@Seq_5109 or yHMPu5000034673_Blastobotrys_nivea@Seq_5345 or yHMPu5000035261_Candida_ponderosae@Seq_1027 or yHMPu5000035274_Wickerhamomyces_alni@Seq_4787 or yHMPu5000035675_Kregervanrija_fluxuum@Seq_1711 | -
r_0721: malonyl-CoA-ACP transacylase | malonyl-CoA + ACP1 <=> carboxyacetyl-ACP + coenzyme A | mitochondrion | 2.3.1.39 | (ACP1 [YKL192C] and MCT1 [YOR221C]) or (ACP1 [YKL192C] and yHAB166_Kazachstania_yakushimaensis@Seq_3114) | -
r_2142: B-ketoacyl-ACP synthase (acetoacetyl-ACP) | acetyl-ACP + carboxyacetyl-ACP + H+ => carbon dioxide + ACP1 + acetoacetyl-ACP | mitochondrion | 2.3.1.41 | CEM1 [YER061C] and ACP1 [YKL192C] | -
r_2145: 3-oxoacyl-ACP reductase (3-hydroxybutanoyl-ACP) | H+ + NADPH + acetoacetyl-ACP => NADP(+) + 3-hydroxybutanoyl-ACP | mitochondrion | 1.1.1.100 | OAR1 [YKL055C] | -
r_2143: B-ketoacyl-ACP synthase (3-oxo-hexanoyl-ACP) | carboxyacetyl-ACP + H+ + butanoyl-ACP => carbon dioxide + ACP1 + 3-oxo-hexanoyl-ACP | mitochondrion | 2.3.1.41 | CEM1 [YER061C] and ACP1 [YKL192C] | -
r_2146: 3-oxoacyl-ACP reductase (3-hydroxyhexanoyl-ACP) | H+ + NADPH + 3-oxo-hexanoyl-ACP => NADP(+) + 3-hydroxyhexanoyl-ACP | mitochondrion | 1.1.1.100 | OAR1 [YKL055C] | -
r_2144: B-ketoacyl-ACP synthase (3-oxo-octanoyl-ACP) | carboxyacetyl-ACP + H+ + hexanoyl-ACP => carbon dioxide + ACP1 + 3-oxo-octanoyl-ACP | mitochondrion | 2.3.1.41 | CEM1 [YER061C] and ACP1 [YKL192C] | -
r_2147: 3-oxoacyl-ACP reductase (3-hydroxyoctanoyl-ACP) | H+ + NADPH + 3-oxo-octanoyl-ACP => NADP(+) + 3-hydroxyoctanoyl-ACP | mitochondrion | 1.1.1.100 | OAR1 [YKL055C] | -
r_0109: acetyl-CoA carboxylase, reaction | acetyl-CoA + ATP + bicarbonate => ADP + H+ + malonyl-CoA + phosphate | cytoplasm | 6.3.4.14 | (BPL1 [YDL141W] and Lachancea_waltii@Seq_3717) or (BPL1 [YDL141W] and Lachancea_waltii@Seq_4666) or (BPL1 [YDL141W] and Metschnikowia_matae_maris@Seq_6856) or (BPL1 [YDL141W] and Metschnikowia_similis@Seq_4614) or (BPL1 [YDL141W] and ACC1 [YNR016C]) or (BPL1 [YDL141W] and yHAB166_Kazachstania_yakushimaensis@Seq_5109) or (BPL1 [YDL141W] and yHMPu5000034673_Blastobotrys_nivea@Seq_5345) or (BPL1 [YDL141W] and yHMPu5000035261_Candida_ponderosae@Seq_1027) or (BPL1 [YDL141W] and yHMPu5000035274_Wickerhamomyces_alni@Seq_4787) or (BPL1 [YDL141W] and yHMPu5000035675_Kregervanrija_fluxuum@Seq_1711) | -
r_2140: fatty-acyl-CoA synthase (n-C16:0CoA) | acetyl-CoA + 21 H+ + 7 malonyl-CoA + 14 NADPH => 7 carbon dioxide + 7 coenzyme A + 7 H2O + 14 NADP(+) + palmitoyl-CoA | cytoplasm | 2.3.1.86 | (Spathaspora_girioi@Seq_6689 and Metschnikowia_bowlesiae@Seq_5655) or (Spathaspora_girioi@Seq_6689 and Metschnikowia_continentalis@Seq_3326) or (Spathaspora_girioi@Seq_6689 and Metschnikowia_hawaiiensis@Seq_4749) or (Spathaspora_girioi@Seq_6689 and Metschnikowia_ipomoeae@Seq_1813) or (Spathaspora_girioi@Seq_6689 and Metschnikowia_lockheadii@Seq_1085) or (Spathaspora_girioi@Seq_6689 and Metschnikowia_matae@Seq_905) or (Spathaspora_girioi@Seq_6689 and FAS2 [YPL231W]) or (Spathaspora_girioi@Seq_6689 and yHAB155_Kazachstania_spencerorum@Seq_2854) or (Spathaspora_girioi@Seq_6689 and yHAB160_Kazachstania_kunashirensis@Seq_2880) or (Spathaspora_girioi@Seq_6689 and yHMPu5000034673_Blastobotrys_nivea@Seq_9181) or (Spathaspora_girioi@Seq_6689 and yHMPu5000034761_Lipomyces_lipofer@Seq_1913) or (Spathaspora_girioi@Seq_6689 and yHMPu5000035244_Candida_incommunis@Seq_2638) or (Spathaspora_girioi@Seq_6689 and yHMPu5000035325_Cyberlindnera_petersonii@Seq_1501) or (Spathaspora_girioi@Seq_6689 and yHMPu5000035325_Cyberlindnera_petersonii@Seq_2375) or (Spathaspora_girioi@Seq_6689 and yHMPu5000035325_Cyberlindnera_petersonii@Seq_824) or (Spathaspora_girioi@Seq_6689 and yHMPu5000035335_Candida_blattae@Seq_4707) or (FAS1 [YKL182W] and Metschnikowia_bowlesiae@Seq_5655) or (FAS1 [YKL182W] and Metschnikowia_continentalis@Seq_3326) or (FAS1 [YKL182W] and Metschnikowia_hawaiiensis@Seq_4749) or (FAS1 [YKL182W] and Metschnikowia_ipomoeae@Seq_1813) or (FAS1 [YKL182W] and Metschnikowia_lockheadii@Seq_1085) or (FAS1 [YKL182W] and Metschnikowia_matae@Seq_905) or (FAS1 [YKL182W] and FAS2 [YPL231W]) or (FAS1 [YKL182W] and yHAB155_Kazachstania_spencerorum@Seq_2854) or (FAS1 [YKL182W] and yHAB160_Kazachstania_kunashirensis@Seq_2880) or (FAS1 [YKL182W] and yHMPu5000034673_Blastobotrys_nivea@Seq_9181) or (FAS1 [YKL182W] and yHMPu5000034761_Lipomyces_lipofer@Seq_1913) or (FAS1 [YKL182W] and yHMPu5000035244_Candida_incommunis@Seq_2638) or (FAS1 [YKL182W] and yHMPu5000035325_Cyberlindnera_petersonii@Seq_1501) or (FAS1 [YKL182W] and yHMPu5000035325_Cyberlindnera_petersonii@Seq_2375) or (FAS1 [YKL182W] and yHMPu5000035325_Cyberlindnera_petersonii@Seq_824) or (FAS1 [YKL182W] and yHMPu5000035335_Candida_blattae@Seq_4707) or (yHAB155_Kazachstania_spencerorum@Seq_871 and Metschnikowia_bowlesiae@Seq_5655) or (yHAB155_Kazachstania_spencerorum@Seq_871 and Metschnikowia_continentalis@Seq_3326) or (yHAB155_Kazachstania_spencerorum@Seq_871 and Metschnikowia_hawaiiensis@Seq_4749) or (yHAB155_Kazachstania_spencerorum@Seq_871 and Metschnikowia_ipomoeae@Seq_1813) or (yHAB155_Kazachstania_spencerorum@Seq_871 and Metschnikowia_lockheadii@Seq_1085) or (yHAB155_Kazachstania_spencerorum@Seq_871 and Metschnikowia_matae@Seq_905) or (yHAB155_Kazachstania_spencerorum@Seq_871 and FAS2 [YPL231W]) or (yHAB155_Kazachstania_spencerorum@Seq_871 and yHAB155_Kazachstania_spencerorum@Seq_2854) or (yHAB155_Kazachstania_spencerorum@Seq_871 and yHAB160_Kazachstania_kunashirensis@Seq_2880) or (yHAB155_Kazachstania_spencerorum@Seq_871 and yHMPu5000034673_Blastobotrys_nivea@Seq_9181) or (yHAB155_Kazachstania_spencerorum@Seq_871 and yHMPu5000034761_Lipomyces_lipofer@Seq_1913) or (yHAB155_Kazachstania_spencerorum@Seq_871 and yHMPu5000035244_Candida_incommunis@Seq_2638) or (yHAB155_Kazachstania_spencerorum@Seq_871 and yHMPu5000035325_Cyberlindnera_petersonii@Seq_1501) or (yHAB155_Kazachstania_spencerorum@Seq_871 and yHMPu5000035325_Cyberlindnera_petersonii@Seq_2375) or (yHAB155_Kazachstania_spencerorum@Seq_871 and yHMPu5000035325_Cyberlindnera_petersonii@Seq_824) or (yHAB155_Kazachstania_spencerorum@Seq_871 and yHMPu5000035335_Candida_blattae@Seq_4707) or (yHMPu5000034655_Botryozyma_nematodophila@Seq_4494 and Metschnikowia_bowlesiae@Seq_5655) or (yHMPu5000034655_Botryozyma_nematodophila@Seq_4494 and Metschnikowia_continentalis@Seq_3326) or (yHMPu5000034655_Botryozyma_nematodophila@Seq_4494 and Metschnikowia_hawaiiensis@Seq_4749) or (yHMPu5000034655_Botryozyma_nematodophila@Seq_4494 and Metschnikowia_ipomoeae@Seq_1813) or (yHMPu5000034655_Botryozyma_nematodophila@Seq_4494 and Metschnikowia_lockheadii@Seq_1085) or (yHMPu5000034655_Botryozyma_nematodophila@Seq_4494 and Metschnikowia_matae@Seq_905) or (yHMPu5000034655_Botryozyma_nematodophila@Seq_4494 and FAS2 [YPL231W]) or (yHMPu5000034655_Botryozyma_nematodophila@Seq_4494 and yHAB155_Kazachstania_spencerorum@Seq_2854) or (yHMPu5000034655_Botryozyma_nematodophila@Seq_4494 and yHAB160_Kazachstania_kunashirensis@Seq_2880) or (yHMPu5000034655_Botryozyma_nematodophila@Seq_4494 and yHMPu5000034673_Blastobotrys_nivea@Seq_9181) or (yHMPu5000034655_Botryozyma_nematodophila@Seq_4494 and yHMPu5000034761_Lipomyces_lipofer@Seq_1913) or (yHMPu5000034655_Botryozyma_nematodophila@Seq_4494 and yHMPu5000035244_Candida_incommunis@Seq_2638) or (yHMPu5000034655_Botryozyma_nematodophila@Seq_4494 and yHMPu5000035325_Cyberlindnera_petersonii@Seq_1501) or (yHMPu5000034655_Botryozyma_nematodophila@Seq_4494 and yHMPu5000035325_Cyberlindnera_petersonii@Seq_2375) or (yHMPu5000034655_Botryozyma_nematodophila@Seq_4494 and yHMPu5000035325_Cyberlindnera_petersonii@Seq_824) or (yHMPu5000034655_Botryozyma_nematodophila@Seq_4494 and yHMPu5000035335_Candida_blattae@Seq_4707) or (yHMPu5000035261_Candida_ponderosae@Seq_3773 and Metschnikowia_bowlesiae@Seq_5655) or (yHMPu5000035261_Candida_ponderosae@Seq_3773 and Metschnikowia_continentalis@Seq_3326) or (yHMPu5000035261_Candida_ponderosae@Seq_3773 and Metschnikowia_hawaiiensis@Seq_4749) or (yHMPu5000035261_Candida_ponderosae@Seq_3773 and Metschnikowia_ipomoeae@Seq_1813) or (yHMPu5000035261_Candida_ponderosae@Seq_3773 and Metschnikowia_lockheadii@Seq_1085) or (yHMPu5000035261_Candida_ponderosae@Seq_3773 and Metschnikowia_matae@Seq_905) or (yHMPu5000035261_Candida_ponderosae@Seq_3773 and FAS2 [YPL231W]) or (yHMPu5000035261_Candida_ponderosae@Seq_3773 and yHAB155_Kazachstania_spencerorum@Seq_2854) or (yHMPu5000035261_Candida_ponderosae@Seq_3773 and yHAB160_Kazachstania_kunashirensis@Seq_2880) or (yHMPu5000035261_Candida_ponderosae@Seq_3773 and yHMPu5000034673_Blastobotrys_nivea@Seq_9181) or (yHMPu5000035261_Candida_ponderosae@Seq_3773 and yHMPu5000034761_Lipomyces_lipofer@Seq_1913) or (yHMPu5000035261_Candida_ponderosae@Seq_3773 and yHMPu5000035244_Candida_incommunis@Seq_2638) or (yHMPu5000035261_Candida_ponderosae@Seq_3773 and yHMPu5000035325_Cyberlindnera_petersonii@Seq_1501) or (yHMPu5000035261_Candida_ponderosae@Seq_3773 and yHMPu5000035325_Cyberlindnera_petersonii@Seq_2375) or (yHMPu5000035261_Candida_ponderosae@Seq_3773 and yHMPu5000035325_Cyberlindnera_petersonii@Seq_824) or (yHMPu5000035261_Candida_ponderosae@Seq_3773 and yHMPu5000035335_Candida_blattae@Seq_4707) | -
r_2141: fatty-acyl-CoA synthase (n-C18:0CoA) | acetyl-CoA + 24 H+ + 8 malonyl-CoA + 16 NADPH => 8 carbon dioxide + 8 coenzyme A + 8 H2O + 16 NADP(+) + stearoyl-CoA | cytoplasm | 2.3.1.86 | (Spathaspora_girioi@Seq_6689 and Metschnikowia_bowlesiae@Seq_5655) or (Spathaspora_girioi@Seq_6689 and Metschnikowia_continentalis@Seq_3326) or (Spathaspora_girioi@Seq_6689 and Metschnikowia_hawaiiensis@Seq_4749) or (Spathaspora_girioi@Seq_6689 and Metschnikowia_ipomoeae@Seq_1813) or (Spathaspora_girioi@Seq_6689 and Metschnikowia_lockheadii@Seq_1085) or (Spathaspora_girioi@Seq_6689 and Metschnikowia_matae@Seq_905) or (Spathaspora_girioi@Seq_6689 and FAS2 [YPL231W]) or (Spathaspora_girioi@Seq_6689 and yHAB155_Kazachstania_spencerorum@Seq_2854) or (Spathaspora_girioi@Seq_6689 and yHAB160_Kazachstania_kunashirensis@Seq_2880) or (Spathaspora_girioi@Seq_6689 and yHMPu5000034673_Blastobotrys_nivea@Seq_9181) or (Spathaspora_girioi@Seq_6689 and yHMPu5000034761_Lipomyces_lipofer@Seq_1913) or (Spathaspora_girioi@Seq_6689 and yHMPu5000035244_Candida_incommunis@Seq_2638) or (Spathaspora_girioi@Seq_6689 and yHMPu5000035325_Cyberlindnera_petersonii@Seq_1501) or (Spathaspora_girioi@Seq_6689 and yHMPu5000035325_Cyberlindnera_petersonii@Seq_2375) or (Spathaspora_girioi@Seq_6689 and yHMPu5000035325_Cyberlindnera_petersonii@Seq_824) or (Spathaspora_girioi@Seq_6689 and yHMPu5000035335_Candida_blattae@Seq_4707) or (FAS1 [YKL182W] and Metschnikowia_bowlesiae@Seq_5655) or (FAS1 [YKL182W] and Metschnikowia_continentalis@Seq_3326) or (FAS1 [YKL182W] and Metschnikowia_hawaiiensis@Seq_4749) or (FAS1 [YKL182W] and Metschnikowia_ipomoeae@Seq_1813) or (FAS1 [YKL182W] and Metschnikowia_lockheadii@Seq_1085) or (FAS1 [YKL182W] and Metschnikowia_matae@Seq_905) or (FAS1 [YKL182W] and FAS2 [YPL231W]) or (FAS1 [YKL182W] and yHAB155_Kazachstania_spencerorum@Seq_2854) or (FAS1 [YKL182W] and yHAB160_Kazachstania_kunashirensis@Seq_2880) or (FAS1 [YKL182W] and yHMPu5000034673_Blastobotrys_nivea@Seq_9181) or (FAS1 [YKL182W] and yHMPu5000034761_Lipomyces_lipofer@Seq_1913) or (FAS1 [YKL182W] and yHMPu5000035244_Candida_incommunis@Seq_2638) or (FAS1 [YKL182W] and yHMPu5000035325_Cyberlindnera_petersonii@Seq_1501) or (FAS1 [YKL182W] and yHMPu5000035325_Cyberlindnera_petersonii@Seq_2375) or (FAS1 [YKL182W] and yHMPu5000035325_Cyberlindnera_petersonii@Seq_824) or (FAS1 [YKL182W] and yHMPu5000035335_Candida_blattae@Seq_4707) or (yHAB155_Kazachstania_spencerorum@Seq_871 and Metschnikowia_bowlesiae@Seq_5655) or (yHAB155_Kazachstania_spencerorum@Seq_871 and Metschnikowia_continentalis@Seq_3326) or (yHAB155_Kazachstania_spencerorum@Seq_871 and Metschnikowia_hawaiiensis@Seq_4749) or (yHAB155_Kazachstania_spencerorum@Seq_871 and Metschnikowia_ipomoeae@Seq_1813) or (yHAB155_Kazachstania_spencerorum@Seq_871 and Metschnikowia_lockheadii@Seq_1085) or (yHAB155_Kazachstania_spencerorum@Seq_871 and Metschnikowia_matae@Seq_905) or (yHAB155_Kazachstania_spencerorum@Seq_871 and FAS2 [YPL231W]) or (yHAB155_Kazachstania_spencerorum@Seq_871 and yHAB155_Kazachstania_spencerorum@Seq_2854) or (yHAB155_Kazachstania_spencerorum@Seq_871 and yHAB160_Kazachstania_kunashirensis@Seq_2880) or (yHAB155_Kazachstania_spencerorum@Seq_871 and yHMPu5000034673_Blastobotrys_nivea@Seq_9181) or (yHAB155_Kazachstania_spencerorum@Seq_871 and yHMPu5000034761_Lipomyces_lipofer@Seq_1913) or (yHAB155_Kazachstania_spencerorum@Seq_871 and yHMPu5000035244_Candida_incommunis@Seq_2638) or (yHAB155_Kazachstania_spencerorum@Seq_871 and yHMPu5000035325_Cyberlindnera_petersonii@Seq_1501) or (yHAB155_Kazachstania_spencerorum@Seq_871 and yHMPu5000035325_Cyberlindnera_petersonii@Seq_2375) or (yHAB155_Kazachstania_spencerorum@Seq_871 and yHMPu5000035325_Cyberlindnera_petersonii@Seq_824) or (yHAB155_Kazachstania_spencerorum@Seq_871 and yHMPu5000035335_Candida_blattae@Seq_4707) or (yHMPu5000034655_Botryozyma_nematodophila@Seq_4494 and Metschnikowia_bowlesiae@Seq_5655) or (yHMPu5000034655_Botryozyma_nematodophila@Seq_4494 and Metschnikowia_continentalis@Seq_3326) or (yHMPu5000034655_Botryozyma_nematodophila@Seq_4494 and Metschnikowia_hawaiiensis@Seq_4749) or (yHMPu5000034655_Botryozyma_nematodophila@Seq_4494 and Metschnikowia_ipomoeae@Seq_1813) or (yHMPu5000034655_Botryozyma_nematodophila@Seq_4494 and Metschnikowia_lockheadii@Seq_1085) or (yHMPu5000034655_Botryozyma_nematodophila@Seq_4494 and Metschnikowia_matae@Seq_905) or (yHMPu5000034655_Botryozyma_nematodophila@Seq_4494 and FAS2 [YPL231W]) or (yHMPu5000034655_Botryozyma_nematodophila@Seq_4494 and yHAB155_Kazachstania_spencerorum@Seq_2854) or (yHMPu5000034655_Botryozyma_nematodophila@Seq_4494 and yHAB160_Kazachstania_kunashirensis@Seq_2880) or (yHMPu5000034655_Botryozyma_nematodophila@Seq_4494 and yHMPu5000034673_Blastobotrys_nivea@Seq_9181) or (yHMPu5000034655_Botryozyma_nematodophila@Seq_4494 and yHMPu5000034761_Lipomyces_lipofer@Seq_1913) or (yHMPu5000034655_Botryozyma_nematodophila@Seq_4494 and yHMPu5000035244_Candida_incommunis@Seq_2638) or (yHMPu5000034655_Botryozyma_nematodophila@Seq_4494 and yHMPu5000035325_Cyberlindnera_petersonii@Seq_1501) or (yHMPu5000034655_Botryozyma_nematodophila@Seq_4494 and yHMPu5000035325_Cyberlindnera_petersonii@Seq_2375) or (yHMPu5000034655_Botryozyma_nematodophila@Seq_4494 and yHMPu5000035325_Cyberlindnera_petersonii@Seq_824) or (yHMPu5000034655_Botryozyma_nematodophila@Seq_4494 and yHMPu5000035335_Candida_blattae@Seq_4707) or (yHMPu5000035261_Candida_ponderosae@Seq_3773 and Metschnikowia_bowlesiae@Seq_5655) or (yHMPu5000035261_Candida_ponderosae@Seq_3773 and Metschnikowia_continentalis@Seq_3326) or (yHMPu5000035261_Candida_ponderosae@Seq_3773 and Metschnikowia_hawaiiensis@Seq_4749) or (yHMPu5000035261_Candida_ponderosae@Seq_3773 and Metschnikowia_ipomoeae@Seq_1813) or (yHMPu5000035261_Candida_ponderosae@Seq_3773 and Metschnikowia_lockheadii@Seq_1085) or (yHMPu5000035261_Candida_ponderosae@Seq_3773 and Metschnikowia_matae@Seq_905) or (yHMPu5000035261_Candida_ponderosae@Seq_3773 and FAS2 [YPL231W]) or (yHMPu5000035261_Candida_ponderosae@Seq_3773 and yHAB155_Kazachstania_spencerorum@Seq_2854) or (yHMPu5000035261_Candida_ponderosae@Seq_3773 and yHAB160_Kazachstania_kunashirensis@Seq_2880) or (yHMPu5000035261_Candida_ponderosae@Seq_3773 and yHMPu5000034673_Blastobotrys_nivea@Seq_9181) or (yHMPu5000035261_Candida_ponderosae@Seq_3773 and yHMPu5000034761_Lipomyces_lipofer@Seq_1913) or (yHMPu5000035261_Candida_ponderosae@Seq_3773 and yHMPu5000035244_Candida_incommunis@Seq_2638) or (yHMPu5000035261_Candida_ponderosae@Seq_3773 and yHMPu5000035325_Cyberlindnera_petersonii@Seq_1501) or (yHMPu5000035261_Candida_ponderosae@Seq_3773 and yHMPu5000035325_Cyberlindnera_petersonii@Seq_2375) or (yHMPu5000035261_Candida_ponderosae@Seq_3773 and yHMPu5000035325_Cyberlindnera_petersonii@Seq_824) or (yHMPu5000035261_Candida_ponderosae@Seq_3773 and yHMPu5000035335_Candida_blattae@Seq_4707) | -